Alginate biosynthesis in Pandoraea iniqua

Class: Glycan biosynthesis. Proteins placed by automatic annotation (unreviewed entries).

Other members. Genes: PIN31115_05336 (A0A5E4ZAZ8), PIN31115_05335 (A0A5E4ZBU5), PIN31115_05337 (A0A5E4ZCZ6)
